Response to iron deficiency

Organism: Hordeum vulgare
Source: Plant Reactome R-HVU-9025714

Inferred computationally, by protein orthology, from the curated rice pathway; names of forms and residue numbers follow that pathway's proteins.

Part of: Inorganic nutrients metabolism
Sub-pathways:
- Mugineic acid biosynthesis (followed by: Iron uptake and transport in root vascular system)
- Iron uptake and transport in root vascular system

Genes (sub-pathways included) (22): HORVU.MOREX.r3.2HG0185220, HORVU.MOREX.r3.4HG0382300, HORVU.MOREX.r3.4HG0382400, LOC123397675, LOC123402596, LOC123402838, LOC123405224, LOC123405946, LOC123405986, LOC123406099, LOC123406276, LOC123411815, LOC123424646, LOC123429862, LOC123446559, LOC123446560, LOC123447493, LOC123447584, LOC123449210, LOC123449763, LOC123450578, LOC123450991